YL32 (AGStecher/OMM12-Resource): polyphosphate metabolism
Organism: Enterocloster clostridioformis
3 reactions and 1 gene.

- PPi + ATP <=> ADP + Triphosphate in the cytosol. polyphosphate kinase (EC 2.7.4.1), encoded by QQR03470_1.
- H2O + Guanosine 5'-triphosphate,3'-diphosphate => Phosphate + H+ + Guanosine 3',5'-bis(diphosphate) in the cytosol. Guanosine 3'-diphosphate 5'-triphosphate 5'-phosphohydrolase (EC 3.6.1.40), no gene assigned. KEGG R03409; MetaNetX MNXR100099.
- Phosphate + ATP => PPi + ADP in the cytosol. polyphosphate kinase (EC 2.7.4.1), encoded by QQR03470_1.